Fatty acid activation in Flavobacterium hydatis DSM 2063
Subsystem of EMBL GEMs Flavobacterium hydatis DSM 2063, a genome-scale metabolic model of Flavobacterium hydatis DSM 2063. It holds 3 reactions and 1 gene.
The model file names no subsystems; reactions are grouped by the subsystem or pathway that their identifiers have in BiGG, VMH, KEGG or MetaCyc, so a group may be only a fragment of its pathway.

1. Fatty acid  CoA ligase  hexadecanoate (FACOAL160), EC 6.2.1.3
   ATP + CoA + Hexadecanoate (n-C16:0) → AMP + Palmitoyl-CoA (n-C16:0CoA) + Diphosphate  (cytosol)
   Genes: WP_051885588.1

2. Fatty acid  CoA ligase  hexadecenoate (FACOAL161)
   ATP + CoA + Hexadecenoate (n-C16:1) → AMP + Hexadecenoyl-CoA (n-C16:1CoA) + Diphosphate  (cytosol)
   Genes: WP_051885588.1

3. Fatty acid  CoA ligase  octadecenoate (FACOAL181)
   ATP + CoA + Octadecenoate (n-C18:1) → AMP + Octadecenoyl-CoA (n-C18:1CoA) + Diphosphate  (cytosol)
   Genes: WP_051885588.1